DNA replication in Umbelopsis isabellina

Class: Genetic information processing. Proteins placed by automatic annotation (unreviewed entries).

Member: ribonucleoside-diphosphate reductase (EC 1.17.4.1). Genes: INT43_003635 (A0A8H7PSQ9), INT43_008599 (A0A8H7PVE8)
  a 2'-deoxyribonucleoside 5'-diphosphate + [thioredoxin]-disulfide + H2O = a ribonucleoside 5'-diphosphate + [thioredoxin]-dithiol [RHEA:23252]
